NAD(+) biosynthesis in Staphylococcus intermedius NCTC 11048

Class: Cofactor biosynthesis. Proteins placed by automatic annotation (unreviewed entries).

Sub-pathway: nicotinate D-ribonucleotide from nicotinate
Step 1 of 1: nicotinate phosphoribosyltransferase (EC 6.3.4.21). Genes: pncB (NCTC11048_01243, A0A380G645)
  5-phospho-alpha-D-ribose 1-diphosphate + nicotinate + ATP + H2O = nicotinate beta-D-ribonucleotide + ADP + phosphate + diphosphate [RHEA:36163]

Sub-pathway: deamido-NAD(+) from nicotinate D-ribonucleotide
Step 1 of 1: nicotinate-nucleotide adenylyltransferase (EC 2.7.7.18). Genes: nadD (NCTC11048_01655, A0A380G639)
  nicotinate beta-D-ribonucleotide + ATP + H(+) = deamido-NAD(+) + diphosphate [RHEA:22860]

Sub-pathway: NAD(+) from deamido-NAD(+) (ammonia route)
Step 1 of 1: NAD(+) synthase (EC 6.3.1.5). Genes: nadE (NCTC11048_01244, A0A380G7I0)
  deamido-NAD(+) + NH4(+) + ATP = AMP + diphosphate + NAD(+) + H(+) [RHEA:21188]
